Two-component system - Thiorhodovibrio frisius
KEGG pathway tfri02020
Organism: Thiorhodovibrio frisius (Prokaryotes > Bacteria > other Gammaproteobacteria > Thiorhodovibrio)
Derived from the reference map by orthology, which does not show that the pathway is active here.
Only part of this genome's gene assignments is listed here.
Class: Environmental Information Processing > Signal transduction

Two-component signal transduction systems enable bacteria to sense, respond, and adapt to changes in their environment or in their intracellular state. Each two-component system consists of a sensor protein-histidine kinase (HK) and a response regulator (RR). In the prototypical two-component pathway, the sensor HK phosphorylates its own conserved His residue in response to a signal(s) in the environment. Subsequently, the phosphoryl group of HK is transferred onto a specific Asp residue on the RR. The activated RR can then effect changes in cellular physiology, often by regulating gene expression. Two-component pathways thus often enable cells to sense and respond to stimuli by inducing changes in transcription.

Interactions and regulation (reference wiring, genes placed by orthology)
Orthophosphate is linked to phoR (relation type not given).
phoR activates phoB by phosphorylation.
Nitrate/Nitrite is linked to narX (relation type not given).
narX activates narL by phosphorylation.
Potassium cation is linked to envZ (relation type not given).
envZ activates ompR by phosphorylation.
regX3 induces expression of pstS_1 group (pstS_1, pstS_2, pstS_3, pstS_4).
creC activates creB by phosphorylation.
baeS_2/baeS_3 activates baeR_1/baeR_2 by phosphorylation.
Thiofri_00764 [glnD] activates glnB_2.
glnB_2 activates glnL.
glnL activates glnG by phosphorylation.
glnG induces expression of glnA.
Nitrogen is linked to glnL and gchK (relation type not given).
gchK activates ntrC by phosphorylation.
ntrC induces expression of nifA.
zraS activates the complex of qseF + rpoN1 by phosphorylation.
The complex of qseF + rpoN1 induces expression of pilE_2.
The complex of frzE_1 group (frzE_1, cheA_1, cheA_2, cheA_3) + tsr_1/mcp4_3/trg_3 + cheW_1 group (cheW_1, cheW_2, cheW_3, cheW_4, cheW_5) activates cheY_2 group (cheY_2, frzE_2, cheY_3, cheY_4), cheB_1 group (cheB_1, cheB_2, cheB1, cheB_3, cheR_2, cheR_3, luxQ_5, cheR_4, cheR_8) and cheV_1/cheV_2 by phosphorylation.
cheB_1 group inhibits tsr_1/mcp4_3/trg_3 by demethylation.
cheR_1 group (cheR_1, cheR_5, cheR_6, cheR_7, cheR_2, cheR_3, luxQ_5, cheR_4, cheR_8) activates tsr_1/mcp4_3/trg_3 by methylation.
yehU activates ypdB_2 by phosphorylation.
ypdB_2 induces expression of algD.

Genes
algD (Thiofri_03630): GDP-mannose 6-dehydrogenase [K00066; EC 1.1.1.132]
fixN (Thiofri_01950): Cytochrome c oxidase subunit 1 [K00404; EC 7.1.1.9]
Thiofri_01951: cbb3-type cytochrome c oxidase subunit II [K00405]
fixP (Thiofri_01953): Cytochrome c oxidase subunit III [K00406]
petA (Thiofri_00562): Ubiquinol-cytochrome c reductase iron-sulfur subunit [K00411; EC 7.1.1.8]
petB (Thiofri_00563): Cytochrome b [K00412]
fbcH (Thiofri_00564): Cytochrome b/c1 [K00413]
Thiofri_01484: cyd operon protein YbgT [K00424; EC 7.1.1.7]
cydA (Thiofri_01486): Cytochrome d ubiquinol oxidase subunit 1 [K00425; EC 7.1.1.7]
cydB (Thiofri_01485): Cytochrome d ubiquinol oxidase subunit 2 [K00426; EC 7.1.1.7]
cheR_1 (Thiofri_01164): chemotaxis protein methyltransferase CheR [K00575; EC 2.1.1.80]
cheR_5 (Thiofri_03505): chemotaxis protein methyltransferase CheR [K00575; EC 2.1.1.80]
cheR_6 (Thiofri_04682): chemotaxis protein methyltransferase CheR [K00575; EC 2.1.1.80]
cheR_7 (Thiofri_04709): chemotaxis protein methyltransferase CheR [K00575; EC 2.1.1.80]
Thiofri_00764: PII uridylyl-transferase [K00990; EC 2.7.7.59]
glnA (Thiofri_04606): Glutamine synthetase [K01915; EC 6.3.1.2]
kpsD_2 (Thiofri_03665): polysaccharide biosynthesis/export protein [K01991]
pstS_1 (Thiofri_02223): phosphate transport system substrate-binding protein [K02040]
pstS_2 (Thiofri_03221): phosphate transport system substrate-binding protein [K02040]
pstS_3 (Thiofri_03538): phosphate transport system substrate-binding protein [K02040]
pstS_4 (Thiofri_03860): phosphate transport system substrate-binding protein [K02040]
dnaA_1 (Thiofri_00001): chromosomal replication initiator protein [K02313]
dnaA_2 (Thiofri_00504): chromosomal replication initiator protein [K02313]
flhC_1 (Thiofri_03165): Flagellar transcriptional regulator FlhC [K02402]
flhC_2 (Thiofri_03343): Flagellar transcriptional regulator FlhC [K02402]
fliA (Thiofri_04668): RNA polymerase sigma factor FliA [K02405]
fliC (Thiofri_01373): flagellin [K02406]
fliC2 (Thiofri_01400): flagellin [K02406]
wbpA_2 (Thiofri_04845): UDP-N-acetyl-D-mannosaminuronic acid dehydrogenase [K02472; EC 1.1.1.336]
pomA (Thiofri_04378): chemotaxis protein MotA [K02556]
nifA (Thiofri_00865): Nif-specific regulatory protein [K02584]
pilE_2 (Thiofri_04050): type IV pilus assembly protein PilA [K02650]
qseF (Thiofri_04778): two-component system, NtrC family, response regulator PilR [K02667]
zraS (Thiofri_04777): two-component system, NtrC family, sensor histidine kinase PilS [K02668; EC 2.7.13.3]
rpoN1 (Thiofri_04727): RNA polymerase sigma-54 factor [K03092]
tsr_1 (Thiofri_00430): Serine chemoreceptor protein [K03406]
mcp4_3 (Thiofri_03036): Methyl-accepting chemotaxis protein 4 [K03406]
trg_3 (Thiofri_04711): Ribose and galactose chemoreceptor protein [K03406]
frzE_1 (Thiofri_01165): two-component system, chemotaxis family, sensor kinase CheA [K03407; EC 2.7.13.3]
cheA_1 (Thiofri_03503): two-component system, chemotaxis family, sensor kinase CheA [K03407; EC 2.7.13.3]
cheA_2 (Thiofri_04671): two-component system, chemotaxis family, sensor kinase CheA [K03407; EC 2.7.13.3]
cheA_3 (Thiofri_04712): two-component system, chemotaxis family, sensor kinase CheA [K03407; EC 2.7.13.3]
cheW_1 (Thiofri_00431): purine-binding chemotaxis protein CheW [K03408]
cheW_2 (Thiofri_01167): purine-binding chemotaxis protein CheW [K03408]
cheW_3 (Thiofri_03508): purine-binding chemotaxis protein CheW [K03408]
cheW_4 (Thiofri_04673): purine-binding chemotaxis protein CheW [K03408]
cheW_5 (Thiofri_04710): purine-binding chemotaxis protein CheW [K03408]
cheB_1 (Thiofri_01163): two-component system, chemotaxis family, protein-glutamate methylesterase/glutaminase [K03412; EC 3.1.1.61, 3.5.1.44]
cheB_2 (Thiofri_03507): two-component system, chemotaxis family, protein-glutamate methylesterase/glutaminase [K03412; EC 3.1.1.61, 3.5.1.44]
cheB1 (Thiofri_04672): two-component system, chemotaxis family, protein-glutamate methylesterase/glutaminase [K03412; EC 3.1.1.61, 3.5.1.44]
cheB_3 (Thiofri_04707): two-component system, chemotaxis family, protein-glutamate methylesterase/glutaminase [K03412; EC 3.1.1.61, 3.5.1.44]
cheY_2 (Thiofri_03501): two-component system, chemotaxis family, chemotaxis protein CheY [K03413]
frzE_2 (Thiofri_03504): two-component system, chemotaxis family, chemotaxis protein CheY [K03413]
cheY_3 (Thiofri_04669): two-component system, chemotaxis family, chemotaxis protein CheY [K03413]
cheY_4 (Thiofri_04714): two-component system, chemotaxis family, chemotaxis protein CheY [K03413]
cheV_1 (Thiofri_04551): two-component system, chemotaxis family, chemotaxis protein CheV [K03415]
cheV_2 (Thiofri_04681): two-component system, chemotaxis family, chemotaxis protein CheV [K03415]
csrA (Thiofri_03560): carbon storage regulator [K03563]
hupC_1 (Thiofri_00586): Ni/Fe-hydrogenase 1 B-type cytochrome subunit [K03620]
glnB_2 (Thiofri_04774): nitrogen regulatory protein P-II 1 [K04751]
mucD (Thiofri_02559): serine protease Do [K04771; EC 3.4.21.107]
degP1 (Thiofri_03594): serine protease Do [K04771; EC 3.4.21.107]
hyaB_1 (Thiofri_00585): hydrogenase large subunit [K06281; EC 1.12.99.6]
hybC (Thiofri_01454): hydrogenase large subunit [K06281; EC 1.12.99.6]
hyaB_2 (Thiofri_02926): hydrogenase large subunit [K06281; EC 1.12.99.6]
hoxK_1 (Thiofri_00584): hydrogenase small subunit [K06282; EC 1.12.99.6]
hybO (Thiofri_01457): hydrogenase small subunit [K06282; EC 1.12.99.6]
hoxK_2 (Thiofri_02923): hydrogenase small subunit [K06282; EC 1.12.99.6]
phoR (Thiofri_02880): two-component system, OmpR family, phosphate regulon sensor histidine kinase PhoR [K07636; EC 2.7.13.3]
envZ (Thiofri_01958): two-component system, OmpR family, osmolarity sensor histidine kinase EnvZ [K07638; EC 2.7.13.3]
creC (Thiofri_03480): two-component system, OmpR family, sensor histidine kinase CreC [K07641; EC 2.7.13.3]
baeS_2 (Thiofri_02157): two-component system, OmpR family, sensor histidine kinase BaeS [K07642; EC 2.7.13.3]
baeS_3 (Thiofri_02288): two-component system, OmpR family, sensor histidine kinase BaeS [K07642; EC 2.7.13.3]
phoB (Thiofri_02879): two-component system, OmpR family, phosphate regulon response regulator PhoB [K07657]
ompR (Thiofri_01959): two-component system, OmpR family, phosphate regulon response regulator OmpR [K07659]
creB (Thiofri_03481): two-component system, OmpR family, catabolic regulation response regulator CreB [K07663]
baeR_1 (Thiofri_02156): two-component system, OmpR family, response regulator BaeR [K07664]
baeR_2 (Thiofri_02289): two-component system, OmpR family, response regulator BaeR [K07664]
narX (Thiofri_01503): two-component system, NarL family, nitrate/nitrite sensor histidine kinase NarX [K07673; EC 2.7.13.3]
bvgS_1 (Thiofri_01301): two-component system, NarL family, sensor histidine kinase EvgS [K07679; EC 2.7.13.3]
narL (Thiofri_01504): two-component system, NarL family, nitrate/nitrite response regulator NarL [K07684]
glnL (Thiofri_04603): two-component system, NtrC family, nitrogen regulation sensor histidine kinase GlnL [K07708; EC 2.7.13.3]
glnG (Thiofri_04602): two-component system, NtrC family, nitrogen regulation response regulator GlnG [K07712]
regX3 (Thiofri_00961): two-component system, OmpR family, response regulator RegX3 [K07776]
yehU (Thiofri_01581): two-component system, LytTR family, sensor histidine kinase AlgZ [K08082; EC 2.7.13.3]
ypdB_2 (Thiofri_01580): two-component system, LytTR family, response regulator AlgR [K08083]
pufA_1 (Thiofri_00877): light-harvesting complex 1 alpha chain [K08926]
pufA_2 (Thiofri_00882): light-harvesting complex 1 alpha chain [K08926]
pufA_3 (Thiofri_00891): light-harvesting complex 1 alpha chain [K08926]
pufA_4 (Thiofri_00895): light-harvesting complex 1 alpha chain [K08926]
pufA_5 (Thiofri_00896): light-harvesting complex 1 alpha chain [K08926]
pufB_2 (Thiofri_00881): light-harvesting complex 1 beta chain [K08927]
pufB_3 (Thiofri_00890): light-harvesting complex 1 beta chain [K08927]
pufB_1 (Thiofri_05041): light-harvesting complex 1 beta chain [K08927]
pufB_4 (Thiofri_05042): light-harvesting complex 1 beta chain [K08927]
pufL_1 (Thiofri_00878): photosynthetic reaction center L subunit [K08928]
pufL_2 (Thiofri_00892): photosynthetic reaction center L subunit [K08928]
pufM_1 (Thiofri_00879): photosynthetic reaction center M subunit [K08929]
pufM_2 (Thiofri_00893): photosynthetic reaction center M subunit [K08929]
clp_1 (Thiofri_03113): Catabolite activation-like protein [K10914]
clp_2 (Thiofri_03258): Catabolite activation-like protein [K10914]
vfr (Thiofri_03877): Cyclic AMP receptor-like protein [K10914]
fhlA (Thiofri_04469): sigma-54 dependent transcriptional regulator, flagellar regulatory protein [K10941]
luxO_1 (Thiofri_04468): two-component system, response regulator FlrC [K10943]
cph1_1 (Thiofri_00354): two-component system, chemotaxis family, sensor kinase Cph1 [K11354; EC 2.7.13.3]
cph1_2 (Thiofri_01343): two-component system, chemotaxis family, sensor kinase Cph1 [K11354; EC 2.7.13.3]
cph1_3 (Thiofri_01344): two-component system, chemotaxis family, sensor kinase Cph1 [K11354; EC 2.7.13.3]
siaP (Thiofri_02215): TRAP-type transport system periplasmic protein [K11688]
dctP_1 (Thiofri_02610): TRAP-type transport system periplasmic protein [K11688]
siaT_1 (Thiofri_00784): TRAP-type transport system large permease protein [K11690]
siaT_2 (Thiofri_02608): TRAP-type transport system large permease protein [K11690]
tolC (Thiofri_03571): outer membrane protein [K12340]
gchK (Thiofri_02850): two-component system, NtrC family, nitrogen regulation sensor histidine kinase NtrY [K13598; EC 2.7.13.3]
ntrC (Thiofri_02851): two-component system, NtrC family, nitrogen regulation response regulator NtrX [K13599]
cheR_2 (Thiofri_01501): two-component system, chemotaxis family, CheB/CheR fusion protein [K13924; EC 2.1.1.80, 3.1.1.61]
cheR_3 (Thiofri_02011): two-component system, chemotaxis family, CheB/CheR fusion protein [K13924; EC 2.1.1.80, 3.1.1.61]
luxQ_5 (Thiofri_02384): two-component system, chemotaxis family, CheB/CheR fusion protein [K13924; EC 2.1.1.80, 3.1.1.61]
cheR_4 (Thiofri_02645): two-component system, chemotaxis family, CheB/CheR fusion protein [K13924; EC 2.1.1.80, 3.1.1.61]
cheR_8 (Thiofri_04797): two-component system, chemotaxis family, CheB/CheR fusion protein [K13924; EC 2.1.1.80, 3.1.1.61]
puhA (Thiofri_04151): photosynthetic reaction center H subunit [K13991]
phoP (Thiofri_00576): two-component system, HptB-dependent secretion and biofilm response regulator [K20977]
yfkJ (Thiofri_03773): low molecular weight protein-tyrosine phosphatase [K25307; EC 3.1.3.48]
